# Protein biosynthesis > translation elongation > eEF2 mRNA-translocation factor activity > regulatory eEF2 diphthamide-modification > diphthamide biosynthesis co-chaperone (DPH4)

Organism: Manihot esculenta
Source: MapMan bin assignment (MapMan store resource 540)

Genes assigned to this bin (1):
- LOC110611725 (DPH4 homolog)

Identifier: 17.4.2.2.4
Parent bin: Protein biosynthesis > translation elongation > eEF2 mRNA-translocation factor activity > regulatory eEF2 diphthamide-modification
